# Pyruvate metabolism - Rhodococcus ruber
KEGG pathway rrz00620
Organism: Rhodococcus ruber (Prokaryotes > Bacteria > Actinomycetota > Rhodococcus)
Derived from the reference map by orthology, which does not show that the pathway is active here.
Class: Metabolism > Carbohydrate metabolism

Pyruvate oxidation, pyruvate => acetyl-CoA (module M00307, complete in this genome):
1. Pyruvate + Thiamin diphosphate => 2-(alpha-Hydroxyethyl)thiamine diphosphate. Pyruvate + Thiamin diphosphate <=> 2-(alpha-Hydroxyethyl)thiamine diphosphate + CO2 (R00014, EC 1.2.4.1). Catalysed by pyruvate dehydrogenase E1 component subunit alpha: pdhA (CS378_04430); pyruvate dehydrogenase E1 component subunit beta: CS378_04425; pyruvate dehydrogenase E1 component: aceE (CS378_05495).
2. 2-(alpha-Hydroxyethyl)thiamine diphosphate + Enzyme N6-(lipoyl)lysine <=> [Dihydrolipoyllysine-residue acetyltransferase] S-acetyldihydrolipoyllysine + Thiamin diphosphate (R03270, EC 1.2.4.1). Catalysed by pyruvate dehydrogenase E1 component subunit alpha: pdhA; pyruvate dehydrogenase E1 component subunit beta: CS378_04425; pyruvate dehydrogenase E1 component: aceE.
3. [Dihydrolipoyllysine-residue acetyltransferase] S-acetyldihydrolipoyllysine <=> Acetyl-CoA + Enzyme N6-(dihydrolipoyl)lysine. Acetyl-CoA + Enzyme N6-(dihydrolipoyl)lysine <=> CoA + [Dihydrolipoyllysine-residue acetyltransferase] S-acetyldihydrolipoyllysine (R02569, EC 2.3.1.12). Catalysed by pyruvate dehydrogenase E2 component (dihydrolipoyllysine-residue acetyltransferase): CS378_04420, sucB (CS378_05280), CS378_11975.
Alternative to steps 1-3: Pyruvate => Acetyl-CoA. Pyruvate + CoA + NAD+ <=> Acetyl-CoA + CO2 + NADH + H+ (R00209, EC 1.2.1.104). Catalysed by pyruvate dehydrogenase E1 component subunit alpha: pdhA; pyruvate dehydrogenase E1 component subunit beta: CS378_04425; pyruvate dehydrogenase E1 component: aceE; dihydrolipoyl dehydrogenase: lpdA (CS378_09335), lpdA (CS378_11970); pyruvate dehydrogenase E2 component (dihydrolipoyllysine-residue acetyltransferase): CS378_04420, sucB, CS378_11975. Alternatively: 2 Reduced ferredoxin + Acetyl-CoA + CO2 + 2 H+ <=> 2 Oxidized ferredoxin + Pyruvate + CoA (R01196, EC 1.2.7.1, 1.2.7.11). Catalysed by 2-oxoglutarate/2-oxoacid ferredoxin oxidoreductase subunit alpha: CS378_14285; 2-oxoglutarate/2-oxoacid ferredoxin oxidoreductase subunit beta: CS378_14280; pyruvate-ferredoxin/flavodoxin oxidoreductase: nifJ (CS378_13290). Alternatively: Pyruvate + CoA + Oxidized flavodoxin <=> Acetyl-CoA + CO2 + Reduced flavodoxin (R10866, EC 1.2.8.1). Catalysed by pyruvate-ferredoxin/flavodoxin oxidoreductase: nifJ.
4. Enzyme N6-(dihydrolipoyl)lysine <=> Enzyme N6-(lipoyl)lysine. Enzyme N6-(dihydrolipoyl)lysine + NAD+ <=> Enzyme N6-(lipoyl)lysine + NADH + H+ (R07618, EC 1.8.1.4). Catalysed by dihydrolipoyl dehydrogenase: lpdA.

Phosphate acetyltransferase-acetate kinase pathway, acetyl-CoA => acetate (module M00579, complete in this genome):
1. Acetyl-CoA <=> Acetyl phosphate. Acetyl-CoA + Orthophosphate <=> CoA + Acetyl phosphate (R00230, EC 2.3.1.8). Catalysed by phosphate acetyltransferase: CS378_09625.
2. Acetyl phosphate <=> Acetate. ATP + Acetate <=> ADP + Acetyl phosphate (R00315, EC 2.7.2.1). Catalysed by acetate kinase: CS378_09620.

Further reactions:
Phosphoenolpyruvate => Oxaloacetate. Orthophosphate + Oxaloacetate <=> H2O + Phosphoenolpyruvate + CO2 (R00345, EC 4.1.1.31). Catalysed by phosphoenolpyruvate carboxylase: CS378_02985.
Pyruvate <=> Phosphoenolpyruvate. ATP + Pyruvate + H2O <=> AMP + Phosphoenolpyruvate + Orthophosphate (R00199, EC 2.7.9.2). Catalysed by pyruvate, water dikinase: CS378_02910.
Phosphoenolpyruvate => Pyruvate. ATP + Pyruvate <=> ADP + Phosphoenolpyruvate (R00200, EC 2.7.1.40). Catalysed by pyruvate kinase: CS378_04075, pyk (CS378_04465).
Acetyl phosphate => Acetate. Acetyl phosphate + H2O <=> Acetate + Orthophosphate (R00317, EC 3.6.1.7). Catalysed by acylphosphatase: CS378_01095.
Acetate <=> Acetyl adenylate. ATP + Acetate <=> Diphosphate + Acetyl adenylate (R00316, EC 6.2.1.1). Catalysed by acetyl-CoA synthetase: CS378_01320, CS378_04435, CS378_10800, CS378_10925, acs (CS378_18840).
Acetyl adenylate <=> Acetyl-CoA. Acetyl adenylate + CoA <=> AMP + Acetyl-CoA (R00236, EC 6.2.1.1). Catalysed by acetyl-CoA synthetase: CS378_01320, CS378_04435, CS378_10800, CS378_10925, acs.
Acetyl-CoA => Acetoacetyl-CoA. 2 Acetyl-CoA <=> CoA + Acetoacetyl-CoA (R00238, EC 2.3.1.9). Catalysed by acetyl-CoA C-acetyltransferase: CS378_00030, CS378_12240, CS378_13685, CS378_13835, CS378_14565, CS378_14605, CS378_14765, CS378_15620, CS378_18330, CS378_19795, CS378_22290, CS378_24735.
Acetyl-CoA => (S)-Malate. (S)-Malate + CoA <=> Acetyl-CoA + H2O + Glyoxylate (R00472, EC 2.3.3.9). Catalysed by malate synthase: CS378_03775.
(S)-Malate <=> Pyruvate. (S)-Malate + NAD+ <=> Pyruvate + CO2 + NADH + H+ (R00214, EC 1.1.1.38). Catalysed by malate dehydrogenase (oxaloacetate-decarboxylating): CS378_23600.
Pyruvate => Oxaloacetate. ATP + Pyruvate + HCO3- <=> ADP + Orthophosphate + Oxaloacetate (R00344, EC 6.4.1.1). Catalysed by pyruvate carboxylase: CS378_00970.
Pyruvate => Acetate. Pyruvate + Ubiquinone + H2O <=> Acetate + Ubiquinol + CO2 (R03145, EC 1.2.5.1). Catalysed by pyruvate dehydrogenase (quinone): CS378_12750.
Acetate <=> Acetyl-CoA. Succinyl-CoA + Acetate <=> Acetyl-CoA + Succinate (R10343, EC 2.8.3.18). Catalysed by succinyl-CoA:acetate CoA-transferase: CS378_00925.
Acetyl-CoA => Malonyl-CoA. ATP + Acetyl-CoA + HCO3- <=> ADP + Orthophosphate + Malonyl-CoA (R00742, EC 6.4.1.2). Catalysed by acetyl-CoA carboxylase biotin carboxyl carrier protein: CS378_06645; acetyl-CoA/propionyl-CoA/long-chain acyl-CoA carboxylase, biotin carboxylase, biotin carboxyl carrier protein: CS378_06915; acetyl-CoA/propionyl-CoA carboxylase carboxyl transferase subunit: CS378_05520.
Acetyl-CoA => alpha-Isopropylmalate. alpha-Isopropylmalate + CoA <=> Acetyl-CoA + 3-Methyl-2-oxobutanoic acid + H2O (R01213, EC 2.3.3.13). Catalysed by 2-isopropylmalate synthase: leuA (CS378_18510).
Phosphoenolpyruvate => Pyruvate. Nucleoside triphosphate + Pyruvate <=> NDP + Phosphoenolpyruvate (R02320, EC 2.7.1.40). Catalysed by pyruvate kinase: CS378_04075, pyk.
Oxaloacetate <=> Phosphoenolpyruvate. GTP + Oxaloacetate <=> GDP + Phosphoenolpyruvate + CO2 (R00431, EC 4.1.1.32). Catalysed by phosphoenolpyruvate carboxykinase (GTP): CS378_12375.
Oxaloacetate <=> Phosphoenolpyruvate. ITP + Oxaloacetate <=> IDP + Phosphoenolpyruvate + CO2 (R00726, EC 4.1.1.32). Catalysed by phosphoenolpyruvate carboxykinase (GTP): CS378_12375.
(S)-Malate <=> Fumarate. (S)-Malate <=> Fumarate + H2O (R01082, EC 4.2.1.2). Catalysed by fumarate hydratase, class I: CS378_23225; fumarate hydratase, class II: aspA (CS378_22820).
(S)-Malate <=> Oxaloacetate. (S)-Malate + FAD <=> Oxaloacetate + FADH2 (R01257, EC 1.1.5.4). Catalysed by malate dehydrogenase (quinone): CS378_01345.
(S)-Lactate => Acetate. (S)-Lactate + Oxygen <=> Acetate + CO2 + H2O (R00319, EC 1.13.12.4). Catalysed by lactate 2-monooxygenase: CS378_21680.
(S)-Lactate <=> Pyruvate. (S)-Lactate + NAD+ <=> Pyruvate + NADH + H+ (R00703, EC 1.1.1.27). Catalysed by L-lactate dehydrogenase: CS378_02120.
Ethanol <=> Acetaldehyde. Ethanol + NADP+ <=> Acetaldehyde + NADPH + H+ (R00746, EC 1.1.1.2). Catalysed by alcohol dehydrogenase (NADP+): CS378_09235.
Acetaldehyde <=> Acetyl-CoA. Acetaldehyde + CoA + NAD+ <=> Acetyl-CoA + NADH + H+ (R00228, EC 1.2.1.10). Catalysed by acetaldehyde dehydrogenase / alcohol dehydrogenase: CS378_03860; acetaldehyde dehydrogenase: CS378_11840, CS378_19555, CS378_23190, CS378_24205.
Acetaldehyde <=> Acetate. Acetaldehyde + NAD+ + H2O <=> Acetate + NADH + H+ (R00710, EC 1.2.1.3). Catalysed by aldehyde dehydrogenase (NAD+): CS378_04105, CS378_10860, CS378_10900, CS378_12355, CS378_14175, CS378_14350, CS378_20930, CS378_24715.
Acetaldehyde <=> Acetate. Acetaldehyde + NADP+ + H2O <=> Acetate + NADPH + H+ (R00711, EC 1.2.1.-). Catalysed by aldehyde dehydrogenase: CS378_07950.
Ethanol <=> Acetaldehyde. Ethanol + NAD+ <=> Acetaldehyde + NADH + H+ (R00754, EC 1.1.1.1). Catalysed by S-(hydroxymethyl)glutathione dehydrogenase / alcohol dehydrogenase: CS378_05535; acetaldehyde dehydrogenase / alcohol dehydrogenase: CS378_03860; alcohol dehydrogenase, propanol-preferring: CS378_07205, CS378_21040.
(R)-S-Lactoylglutathione => (R)-Lactate. (R)-S-Lactoylglutathione + H2O <=> Glutathione + (R)-Lactate (R01736, EC 3.1.2.6). Catalysed by hydroxyacylglutathione hydrolase: CS378_02300.

Other genes on the map:
CS378_13515: alpha-hydroxy-acid oxidizing protein [K29125; EC 1.1.5.15]

Modules complete in this genome:
Phosphate acetyltransferase-acetate kinase pathway, acetyl-CoA => acetate (M00579)
Pyruvate oxidation, pyruvate => acetyl-CoA (M00307)
